Phenylpropanoid biosynthesis in Striga asiatica

Class: Aromatic compound metabolism. Proteins placed by automatic annotation (unreviewed entries).

Other members. Genes: STAS_16372 (A0A5A7Q3W4), STAS_18950 (A0A5A7QB27), STAS_21701 (A0A5A7QIP9), STAS_33768 (A0A5A7RFV8), STAS_34140 (A0A5A7RGR0), STAS_34136 (A0A5A7RGW0), STAS_34346 (A0A5A7RHD4)
